KDO(2)-lipid A biosynthesis in Nitrosomonas eutropha C91

Class: Glycolipid biosynthesis. Proteins placed by automatic annotation (unreviewed entries).

Other members. Genes: acpP (Neut_0467, Q0AIS7)
